Exchange and demand reactions in Aspergillus oryzae
Subsystem of pAo_RIB40 (panAsp-GEM), a genome-scale metabolic model of Aspergillus oryzae. It holds 4 reactions.

Boundary reactions, extracellular, leaves the system: CO2; NH3; Mandelonitrile; Manninotriose.